MapMan bin: Secondary metabolism > phenolics > flavonoid biosynthesis > flavonols
Species: Zoysia japonica ssp. nagirizaki
Database: MapMan bin assignment (PLAZA 5.0)
Identifier: 9.2.2.6
Parent bin: Secondary metabolism > phenolics > flavonoid biosynthesis
Child terms with annotated genes: Secondary metabolism > phenolics > flavonoid biosynthesis > flavonols > flavonol synthase (1)

Secondary metabolism > phenolics > flavonoid biosynthesis > flavonols > flavonol synthase (1):
- Zjn_sc00007.1.g03720.1.am.mk
